Path2Models BMID000000141431: Butanoate metabolism
Organism: Selaginella moellendorffii
18 reactions and 48 genes.
The model assigns no subsystems; reactions are grouped by the KEGG pathway of their KEGG reaction, so a group may be only a fragment of its pathway. Arrows are two-way because the pipeline did not curate directions.

reaction | equation | compartment | EC | gene rule | PMID
Succinate:ubiquinone oxidoreductase | succinate(2-) + Ubiquinone ⇌ Ubiquinol + fumarate(2-) | intracellular | 1.3.5.1 | LOC9646079 [SELMODRAFT_440964] or LOC9649457 [SELMODRAFT_446158] or LOC9636198 [SELMODRAFT_57580] or SELMODRAFT_82638 | -
(S)-3-Hydroxybutanoyl-CoA hydro-lyase | H2O + crotonoyl-CoA(4-) ⇌ (S)-3-hydroxybutanoyl-CoA(4-) | intracellular | 4.2.1.-, 4.2.1.116, 4.2.1.17, 4.2.1.55 | LOC9660117 [SELMODRAFT_109806] or LOC9634324 [SELMODRAFT_168461] or LOC9657835 [SELMODRAFT_176660] | -
(S)-3-Hydroxybutanoyl-CoA:NAD+ oxidoreductase | H(+) + NADH(2-) + acetoacetyl-CoA(4-) ⇌ (S)-3-hydroxybutanoyl-CoA(4-) + NAD(+) | intracellular | 1.1.1.157, 1.1.1.211, 1.1.1.35 | LOC9634324 [SELMODRAFT_168461] or LOC9657835 [SELMODRAFT_176660] or LOC9631798 [SELMODRAFT_171538] | -
(S)-3-Hydroxybutanoyl-CoA:NADP+ oxidoreductase | H(+) + acetoacetyl-CoA(4-) + NADPH ⇌ (S)-3-hydroxybutanoyl-CoA(4-) + NADP(+) | intracellular | 1.1.1.157, 1.1.1.35 | LOC9631798 [SELMODRAFT_171538] or LOC9634324 [SELMODRAFT_168461] or LOC9657835 [SELMODRAFT_176660] | -
Succinate-semialdehyde:NADP+ oxidoreductase | 2 H(+) + succinate(2-) + NADPH ⇌ 4-oxobutanoate + H2O + NADP(+) | intracellular | 1.2.1.16, 1.2.1.79 | LOC9656931 [SELMODRAFT_230009] | -
Succinate-semialdehyde:NAD+ oxidoreductase | 2 H(+) + NADH(2-) + succinate(2-) ⇌ 4-oxobutanoate + H2O + NAD(+) | intracellular | 1.2.1.16, 1.2.1.24 | LOC9656931 [SELMODRAFT_230009] | -
Butanoyl-CoA:(acceptor) 2,3-oxidoreductase | H(+) + NADH(2-) + crotonoyl-CoA(4-) ⇌ butanoyl-CoA + NAD(+) | intracellular | 1.3.1.44, 1.3.8.1, 1.3.99.2 | LOC9656342 [SELMODRAFT_100571] or LOC9653158 [SELMODRAFT_122536] or LOC9644502 [SELMODRAFT_134372] or LOC9646840 [SELMODRAFT_178082] or LOC9637515 [SELMODRAFT_187751] or LOC9637365 [SELMODRAFT_442553] or LOC9634762 [SELMODRAFT_444204] or LOC9658854 [SELMODRAFT_90623] | -
Butanoyl-CoA:oxygen 2-oxidoreductase | H(+) + crotonoyl-CoA(4-) + FADH2 ⇌ H(+) + butanoyl-CoA + FAD | intracellular | 1.3.3.6, 1.3.8.1, 1.3.8.7, 1.3.99.-, 1.3.99.2, 1.3.99.3 | LOC9634762 [SELMODRAFT_444204] or LOC9656342 [SELMODRAFT_100571] or LOC9653158 [SELMODRAFT_122536] or LOC9644502 [SELMODRAFT_134372] or LOC9646840 [SELMODRAFT_178082] or LOC9637515 [SELMODRAFT_187751] or LOC9637365 [SELMODRAFT_442553] or LOC9658854 [SELMODRAFT_90623] | -
4-aminobutyrate transaminase (pyruvate dependent) | 4-oxobutanoate + L-alanine zwitterion ⇌ 4-aminobutanoate + pyruvate | intracellular | 2.6.1.-, 2.6.1.96 | LOC9653571 [SELMODRAFT_177017] or LOC9646666 [SELMODRAFT_270846] | -
L-glutamate 1-carboxy-lyase (4-aminobutanoate-forming) | H(+) + L-glutamate ⇌ CO(2) + 4-aminobutanoate | intracellular | 4.1.1.15, 4.1.1.19 | LOC9656547 [SELMODRAFT_164618] or LOC9656977 [SELMODRAFT_444651] | -
4-aminobutanoate:2-oxoglutarate aminotransferase | 4-oxobutanoate + L-glutamate ⇌ 4-aminobutanoate + 2-oxoglutarate | intracellular | 2.6.1.19 | LOC9653571 [SELMODRAFT_177017] or LOC9646666 [SELMODRAFT_270846] | -
2-Hydroxyglutarate:(acceptor) 2-oxidoreductase | H(+) + 2-hydroxyglutarate(2-) + FAD ⇌ H(+) + 2-oxoglutarate + FADH2 | intracellular | 1.1.99.2 | LOC9655598 [SELMODRAFT_166561] or LOC9630945 [SELMODRAFT_88360] | -
pyruvate:pyruvate acetaldehydetransferase (decarboxylating) | H(+) + 2 pyruvate ⇌ CO(2) + 2-acetyllactate | intracellular | 2.2.1.6, 4.1.3.18 | LOC9634142 [SELMODRAFT_111081] or LOC9643160 [SELMODRAFT_269200] | -
pyruvate:ferredoxin 2-oxidoreductase (CoA-acetylating) | H(+) + CO(2) + reduced ferredoxin + acetyl-CoA(4-) ⇌ CoA + oxidized ferredoxin + pyruvate | intracellular | 1.2.7.-, 1.2.7.1 | LOC9649169 [SELMODRAFT_105711] or LOC9635170 [SELMODRAFT_111224] or LOC9635243 [SELMODRAFT_116004] or LOC9648948 [SELMODRAFT_121442] or LOC9651393 [SELMODRAFT_134914] or LOC9655950 [SELMODRAFT_149464] or LOC9635864 [SELMODRAFT_153433] or LOC9633559 [SELMODRAFT_227145] or LOC9651451 [SELMODRAFT_227859] or LOC9640994 [SELMODRAFT_270051] or LOC9647137 [SELMODRAFT_404036] or LOC9635190 [SELMODRAFT_419340] or LOC9649725 [SELMODRAFT_424423] or LOC9635940 [SELMODRAFT_445122] or LOC9653010 [SELMODRAFT_446265] or LOC9641347 [SELMODRAFT_94277] or LOC9650142 [SELMODRAFT_96403] or LOC9651018 [SELMODRAFT_97821] or LOC9641401 [SELMODRAFT_99356] | -
Acetyl-CoA:formate C-acetyltransferase | CoA + pyruvate ⇌ acetyl-CoA(4-) + formate | intracellular | 1.97.1.4, 2.3.1.54 | LOC9649169 [SELMODRAFT_105711] or LOC9635170 [SELMODRAFT_111224] or LOC9635243 [SELMODRAFT_116004] or LOC9648948 [SELMODRAFT_121442] or LOC9651393 [SELMODRAFT_134914] or LOC9655950 [SELMODRAFT_149464] or LOC9635864 [SELMODRAFT_153433] or LOC9633559 [SELMODRAFT_227145] or LOC9651451 [SELMODRAFT_227859] or LOC9640994 [SELMODRAFT_270051] or LOC9647137 [SELMODRAFT_404036] or LOC9635190 [SELMODRAFT_419340] or LOC9649725 [SELMODRAFT_424423] or LOC9635940 [SELMODRAFT_445122] or LOC9653010 [SELMODRAFT_446265] or LOC9641347 [SELMODRAFT_94277] or LOC9650142 [SELMODRAFT_96403] or LOC9651018 [SELMODRAFT_97821] or LOC9641401 [SELMODRAFT_99356] | -
Acetyl-CoA:acetyl-CoA C-acetyltransferase | CoA + acetoacetyl-CoA(4-) ⇌ 2 acetyl-CoA(4-) | intracellular | 2.3.1.16, 2.3.1.9 | LOC9651237 [SELMODRAFT_146037] | -
acetyl-CoA:acetoacetyl-CoA C-acetyltransferase (thioester-hydrolysing, carboxymethyl-forming) | H(+) + CoA + (3S)-3-hydroxy-3-methylglutaryl-CoA(5-) ⇌ acetoacetyl-CoA(4-) + H2O + acetyl-CoA(4-) | intracellular | 2.3.3.10, 4.1.3.5 | LOC9633945 [SELMODRAFT_179152] or LOC9661962 [SELMODRAFT_228892] | -
(S)-3-hydroxy-3-methylglutaryl-CoA acetoacetate-lyase (acetyl-CoA-forming) | acetoacetate + acetyl-CoA(4-) ⇌ (3S)-3-hydroxy-3-methylglutaryl-CoA(5-) | intracellular | 4.1.3.4 | LOC9662443 [SELMODRAFT_131779] | -

Genes: LOC9646079, LOC9649457, LOC9636198, SELMODRAFT_82638, LOC9634324, LOC9657835, LOC9631798, LOC9660117, LOC9634762, LOC9656342, LOC9653158, LOC9644502, LOC9646840, LOC9637515, LOC9637365, LOC9658854, LOC9651237, LOC9633945, LOC9661962, LOC9662443, LOC9656931, LOC9656547, LOC9656977, LOC9653571, LOC9646666, LOC9634142, LOC9643160, LOC9655598, LOC9630945, LOC9649169, LOC9635170, LOC9635243, LOC9648948, LOC9651393, LOC9655950, LOC9635864, LOC9633559, LOC9651451, LOC9640994, LOC9647137, LOC9635190, LOC9649725, LOC9635940, LOC9653010, LOC9641347, LOC9650142, LOC9651018, LOC9641401